Organism: Variovorax guangxiensis. Proteins placed by automatic annotation (unreviewed entries).

Member: phosphatidylglycerol--prolipoprotein diacylglyceryl transferase (EC 2.5.1.145). Genes: lgt (EAH82_04560, A0A502E062), lgt (GGD71_002093, A0A840FIE5)
  L-cysteinyl-[prolipoprotein] + a 1,2-diacyl-sn-glycero-3-phospho-(1'-sn-glycerol) = an S-1,2-diacyl-sn-glyceryl-L-cysteinyl-[prolipoprotein] + sn-glycerol 1-phosphate + H(+) [RHEA:56712]

Pathway: lipoprotein biosynthesis (diacylglyceryl transfer) (protein modification) in Variovorax guangxiensis.
